Monobactam biosynthesis - Proteus sp. CD3
KEGG pathway prot00261
Organism: Proteus sp. CD3 (Prokaryotes > Bacteria > Enterobacteria > Proteus)
The steps and any description are KEGG's general ones. This genome's genes are matched to them by orthology.
Class: Metabolism > Biosynthesis of other secondary metabolites

[Reactions]
- L-Aspartate => 4-Phospho-L-aspartate. ATP + L-Aspartate <=> ADP + 4-Phospho-L-aspartate (R00480, EC 2.7.2.4). Catalysed by aspartate kinase: BTA34_15050; bifunctional aspartokinase / homoserine dehydrogenase 1: BTA34_01680; bifunctional aspartokinase / homoserine dehydrogenase 2: BTA34_17305.
- Sulfate => Adenylyl sulfate. ATP + Sulfate <=> Diphosphate + Adenylyl sulfate (R00529, EC 2.7.7.4). Catalysed by sulfate adenylyltransferase subunit 1: cysN (BTA34_13045); sulfate adenylyltransferase subunit 2: BTA34_13050.
- Pyruvate + L-Aspartate 4-semialdehyde => (2S,4S)-4-Hydroxy-2,3,4,5-tetrahydrodipicolinate. L-Aspartate 4-semialdehyde + Pyruvate <=> (2S,4S)-4-Hydroxy-2,3,4,5-tetrahydrodipicolinate + H2O (R10147, EC 4.3.3.7). Catalysed by 4-hydroxy-tetrahydrodipicolinate synthase: BTA34_04365, BTA34_09375, BTA34_15985.
- (2S,4S)-4-Hydroxy-2,3,4,5-tetrahydrodipicolinate => 2,3,4,5-Tetrahydrodipicolinate. 2,3,4,5-Tetrahydrodipicolinate + NAD+ + H2O <=> (2S,4S)-4-Hydroxy-2,3,4,5-tetrahydrodipicolinate + NADH + H+ (R04198, EC 1.17.1.8). Catalysed by 4-hydroxy-tetrahydrodipicolinate reductase: BTA34_01775.
- (2S,4S)-4-Hydroxy-2,3,4,5-tetrahydrodipicolinate => 2,3,4,5-Tetrahydrodipicolinate. 2,3,4,5-Tetrahydrodipicolinate + NADP+ + H2O <=> (2S,4S)-4-Hydroxy-2,3,4,5-tetrahydrodipicolinate + NADPH + H+ (R04199, EC 1.17.1.8). Catalysed by 4-hydroxy-tetrahydrodipicolinate reductase: BTA34_01775.

[Other genes on the map]
- BTA34_16910: aspartate-semialdehyde dehydrogenase [K00133; EC 1.2.1.11]
